MapMan bin: Solute transport > carrier-mediated transport > MFS superfamily > ATP:ADP antiporter (NTT)
Species: Carpinus fangiana
Database: MapMan bin assignment (PLAZA 5.0)
Identifier: 24.2.2.14
Parent bin: Solute transport > carrier-mediated transport > MFS superfamily

Genes assigned to this bin (1):
- Cfa002029
